Lysine degradation - Moniliophthora perniciosa
KEGG pathway mpr00310
Organism: Moniliophthora perniciosa (Eukaryotes > Fungi > Basidiomycetes > Agaricomycetes)
Genes are placed on KEGG's reference pathway by orthology. The organism may not use every step.
Class: Metabolism > Amino acid metabolism

## Reactions
- Glutaryl-CoA => Crotonoyl-CoA. Glutaryl-CoA + Electron-transferring flavoprotein <=> Crotonoyl-CoA + Reduced electron-transferring flavoprotein + CO2 (R02488, EC 1.3.8.6). Catalysed by glutaryl-CoA dehydrogenase: MPER_00969.
- Crotonoyl-CoA => (S)-3-Hydroxybutanoyl-CoA. (S)-3-Hydroxybutanoyl-CoA <=> Crotonoyl-CoA + H2O (R03026, EC 4.2.1.17). Catalysed by enoyl-CoA hydratase: MPER_08546.
- L-2-Aminoadipate 6-semialdehyde => L-2-Aminoadipate. L-2-Aminoadipate 6-semialdehyde + NAD+ + H2O <=> L-2-Aminoadipate + NADH + H+ (R03102, EC 1.2.1.31). Catalysed by aldehyde dehydrogenase family 7 member A1: MPER_07485.
- L-2-Aminoadipate 6-semialdehyde => L-2-Aminoadipate. L-2-Aminoadipate 6-semialdehyde + NADP+ + H2O <=> L-2-Aminoadipate + NADPH + H+ (R03103, EC 1.2.1.31). Catalysed by aldehyde dehydrogenase family 7 member A1: MPER_07485.
- [Dihydrolipoyllysine-residue succinyltransferase] S-glutaryldihydrolipoyllysine => Glutaryl-CoA. Glutaryl-CoA + Enzyme N6-(dihydrolipoyl)lysine <=> CoA + [Dihydrolipoyllysine-residue succinyltransferase] S-glutaryldihydrolipoyllysine (R02571, EC 2.3.1.61). Catalysed by 2-oxoglutarate dehydrogenase E2 component (dihydrolipoamide succinyltransferase): MPER_03109.
- Enzyme N6-(dihydrolipoyl)lysine => Enzyme N6-(lipoyl)lysine. Enzyme N6-(dihydrolipoyl)lysine + NAD+ <=> Enzyme N6-(lipoyl)lysine + NADH + H+ (R07618, EC 1.8.1.4). Catalysed by dihydrolipoyl dehydrogenase: MPER_13026.
- L-Lysine => N6-(L-1,3-Dicarboxypropyl)-L-lysine. N6-(L-1,3-Dicarboxypropyl)-L-lysine + NAD+ + H2O <=> L-Lysine + 2-Oxoglutarate + NADH + H+ (R00715, EC 1.5.1.7). Catalysed by saccharopine dehydrogenase (NAD+, L-lysine forming): MPER_10902.
- L-Pipecolate => (S)-2,3,4,5-Tetrahydropyridine-2-carboxylate. L-Pipecolate + Oxygen <=> (S)-2,3,4,5-Tetrahydropyridine-2-carboxylate + Hydrogen peroxide (R02204, EC 1.5.3.7). Catalysed by sarcosine oxidase / L-pipecolate oxidase: MPER_05142.
- Protein N6-methyl-L-lysine => Protein N6,N6-dimethyl-L-lysine. S-Adenosyl-L-methionine + Protein N6-methyl-L-lysine <=> S-Adenosyl-L-homocysteine + Protein N6,N6-dimethyl-L-lysine (R04866, EC 2.1.1.362). Catalysed by [histone H4]-N-methyl-L-lysine20 N-methyltransferase: MPER_04819.
- N6,N6,N6-Trimethyl-L-lysine => (3S)-3-Hydroxy-N6,N6,N6-trimethyl-L-lysine. N6,N6,N6-Trimethyl-L-lysine + 2-Oxoglutarate + Oxygen <=> (3S)-3-Hydroxy-N6,N6,N6-trimethyl-L-lysine + Succinate + CO2 (R03451, EC 1.14.11.8). Catalysed by trimethyllysine dioxygenase: MPER_12193.
- 4-Trimethylammoniobutanal => 4-Trimethylammoniobutanoate. 4-Trimethylammoniobutanal + NAD+ + H2O <=> 4-Trimethylammoniobutanoate + NADH + H+ (R03283, EC 1.2.1.3). Catalysed by aldehyde dehydrogenase (NAD+): MPER_07904, MPER_03163, MPER_11178; aldehyde dehydrogenase family 7 member A1: MPER_07485.
